L-arginine biosynthesis in Pukyongia salina

Class: Amino-acid biosynthesis. Proteins placed by automatic annotation (unreviewed entries).

Sub-pathway: carbamoyl phosphate from bicarbonate
Step 1 of 1: carbamoyl-phosphate synthase (glutamine-hydrolyzing) (EC 6.3.5.5). Genes: carA (C5O00_02255, A0A2S0HTP2)
  hydrogencarbonate + L-glutamine + 2 ATP + H2O = carbamoyl phosphate + L-glutamate + 2 ADP + phosphate + 2 H(+) [RHEA:18633]
  L-glutamine + H2O = L-glutamate + NH4(+) [RHEA:15889]
